Photosynthesis > calvin cycle > ribulose-1,5-bisphosphat carboxylase/oxygenase (RuBisCo) activity > RuBisCo regulation
Trochodendron aralioides, MapMan bin assignment (PLAZA 5.0)

Identifier: 1.2.1.3
Parent bin: Photosynthesis > calvin cycle > ribulose-1,5-bisphosphat carboxylase/oxygenase (RuBisCo) activity
Child terms with annotated genes: Photosynthesis > calvin cycle > ribulose-1,5-bisphosphat carboxylase/oxygenase (RuBisCo) activity > RuBisCo regulation > lysine N-methyltransferase (RbcMT) (1); Photosynthesis > calvin cycle > ribulose-1,5-bisphosphat carboxylase/oxygenase (RuBisCo) activity > RuBisCo regulation > ATP-dependent activase (RCA) (4); Photosynthesis > calvin cycle > ribulose-1,5-bisphosphat carboxylase/oxygenase (RuBisCo) activity > RuBisCo regulation > xylulose-1,5-bisphosphate phosphatase (CbbY) (1); Photosynthesis > calvin cycle > ribulose-1,5-bisphosphat carboxylase/oxygenase (RuBisCo) activity > RuBisCo regulation > carboxy-D-arabinitol-1-phosphatase (CA1PP) (1); Photosynthesis > calvin cycle > ribulose-1,5-bisphosphat carboxylase/oxygenase (RuBisCo) activity > RuBisCo regulation > rbcL-mRNA stability factor (MRL1) (1)

Photosynthesis > calvin cycle > ribulose-1,5-bisphosphat carboxylase/oxygenase (RuBisCo) activity > RuBisCo regulation > lysine N-methyltransferase (RbcMT) (1):
- TAR622G0968

Photosynthesis > calvin cycle > ribulose-1,5-bisphosphat carboxylase/oxygenase (RuBisCo) activity > RuBisCo regulation > ATP-dependent activase (RCA) (4):
- TAR636G0751
- TAR636G1477
- TAR633G0542
- TAR636G1380

Photosynthesis > calvin cycle > ribulose-1,5-bisphosphat carboxylase/oxygenase (RuBisCo) activity > RuBisCo regulation > xylulose-1,5-bisphosphate phosphatase (CbbY) (1):
TAR622G1430

Photosynthesis > calvin cycle > ribulose-1,5-bisphosphat carboxylase/oxygenase (RuBisCo) activity > RuBisCo regulation > carboxy-D-arabinitol-1-phosphatase (CA1PP) (1):
- TAR633G1921

Photosynthesis > calvin cycle > ribulose-1,5-bisphosphat carboxylase/oxygenase (RuBisCo) activity > RuBisCo regulation > rbcL-mRNA stability factor (MRL1) (1):
- TAR628G0048
